Organism: Oryza sativa Japonica Group
Source: MapMan bin assignment (MapMan store resource 541)

Genes assigned to this bin (5):
- LOC4328023 (salt tolerance receptor-like cytoplasmic kinase 1)
- LOC4330151 (salt tolerance receptor-like cytoplasmic kinase 1)
- LOC4331375 (salt tolerance receptor-like cytoplasmic kinase 1)
- LOC4336539 (salt tolerance receptor-like cytoplasmic kinase 1)
- LOC9270984 (salt tolerance receptor-like cytoplasmic kinase 1)

MapMan bin: Protein modification > phosphorylation > TKL protein kinase superfamily > receptor-like protein kinase (RLCK-XIII)
Identifier: 18.4.1.43
Parent bin: Protein modification > phosphorylation > TKL protein kinase superfamily
